Organism: Ananas comosus
Source: MapMan bin assignment (PLAZA 5.0)

Component (1):
- LOC109726622 (eukaryotic translation initiation factor 2A)

Positioning component (1):
- Aco021103

MapMan bin: Protein biosynthesis > translation initiation > eIF2A-eIF5B initiator tRNA carrier complex
Identifier: 17.4.3
Parent bin: Protein biosynthesis > translation initiation
Child terms with annotated genes: Protein biosynthesis > translation initiation > eIF2A-eIF5B initiator tRNA carrier complex > component eIF2A (1); Protein biosynthesis > translation initiation > eIF2A-eIF5B initiator tRNA carrier complex > Met-tRNA positioning component eIF5B (1)
